A KEGG organism pathway
Organism: Plutella xylostella (diamondback moth) (Eukaryotes > Animals > Insects > Lepidoptera)
The steps and any description are KEGG's general ones. This genome's genes are matched to them by orthology.

Reaction sequence 1
1) L-Lysine => N6-(L-1,3-Dicarboxypropyl)-L-lysine. N6-(L-1,3-Dicarboxypropyl)-L-lysine + NADP+ + H2O <=> L-Lysine + 2-Oxoglutarate + NADPH + H+ (R00716, EC 1.5.1.8). Catalysed by alpha-aminoadipic semialdehyde synthase: LKRSDH (105384700).
2) N6-(L-1,3-Dicarboxypropyl)-L-lysine <=> L-2-Aminoadipate 6-semialdehyde. N6-(L-1,3-Dicarboxypropyl)-L-lysine + NAD+ + H2O <=> L-Glutamate + L-2-Aminoadipate 6-semialdehyde + NADH + H+ (R02313, EC 1.5.1.9). Catalysed by alpha-aminoadipic semialdehyde synthase: LKRSDH.
3) L-2-Aminoadipate 6-semialdehyde => L-2-Aminoadipate. L-2-Aminoadipate 6-semialdehyde + NAD+ + H2O <=> L-2-Aminoadipate + NADH + H+ (R03102, EC 1.2.1.31). Catalysed by aldehyde dehydrogenase family 7 member A1: Aldh7A1 (105385639). Alternatively: L-2-Aminoadipate 6-semialdehyde + NADP+ + H2O <=> L-2-Aminoadipate + NADPH + H+ (R03103, EC 1.2.1.31). Catalysed by aldehyde dehydrogenase family 7 member A1: Aldh7A1.
4) L-2-Aminoadipate <=> 2-Oxoadipate. L-2-Aminoadipate + 2-Oxoglutarate <=> 2-Oxoadipate + L-Glutamate (R01939, EC 2.6.1.39). Catalysed by kynurenine/2-aminoadipate aminotransferase: LOC105390263 (105390263).
5) 2-Oxoadipate + Enzyme N6-(lipoyl)lysine => [Dihydrolipoyllysine-residue succinyltransferase] S-glutaryldihydrolipoyllysine. 2-Oxoadipate + Enzyme N6-(lipoyl)lysine <=> [Dihydrolipoyllysine-residue succinyltransferase] S-glutaryldihydrolipoyllysine + CO2 (R01940, EC 1.2.4.-). Catalysed by 2-oxoadipate dehydrogenase E1 component: 105382046. Alternatively: 2-Oxoadipate + Thiamin diphosphate <=> 4-Carboxy-1-hydroxybutyryl-ThPP + CO2 (R13166, EC 1.2.4.-). Catalysed by 2-oxoadipate dehydrogenase E1 component: 105382046. Then: 4-Carboxy-1-hydroxybutyryl-ThPP + Enzyme N6-(lipoyl)lysine <=> [Dihydrolipoyllysine-residue succinyltransferase] S-glutaryldihydrolipoyllysine + Thiamin diphosphate (R13167, EC 1.2.4.-). Catalysed by 2-oxoadipate dehydrogenase E1 component: 105382046.
6) [Dihydrolipoyllysine-residue succinyltransferase] S-glutaryldihydrolipoyllysine => Glutaryl-CoA. Glutaryl-CoA + Enzyme N6-(dihydrolipoyl)lysine <=> CoA + [Dihydrolipoyllysine-residue succinyltransferase] S-glutaryldihydrolipoyllysine (R02571, EC 2.3.1.61). Catalysed by 2-oxoglutarate dehydrogenase E2 component (dihydrolipoamide succinyltransferase): 105392945, 119691956.
- Alternative to steps 5-6: 2-Oxoadipate => Glutaryl-CoA. 2-Oxoadipate + CoA + NAD+ <=> Glutaryl-CoA + CO2 + NADH + H+ (R01933, EC 1.2.1.-). Catalysed by 2-oxoglutarate dehydrogenase E2 component (dihydrolipoamide succinyltransferase): 105392945, 119691956; 2-oxoadipate dehydrogenase E1 component: 105382046.
7) New starting compound: Enzyme N6-(dihydrolipoyl)lysine => Enzyme N6-(lipoyl)lysine. Enzyme N6-(dihydrolipoyl)lysine + NAD+ <=> Enzyme N6-(lipoyl)lysine + NADH + H+ (R07618, EC 1.8.1.4). Catalysed by dihydrolipoyl dehydrogenase: DLDH (119694941).
8) From the product of step 6: Glutaryl-CoA => Crotonoyl-CoA. Glutaryl-CoA + Electron-transferring flavoprotein <=> Crotonoyl-CoA + Reduced electron-transferring flavoprotein + CO2 (R02488, EC 1.3.8.6). Catalysed by glutaryl-CoA dehydrogenase: 105393313.
9) Crotonoyl-CoA => (S)-3-Hydroxybutanoyl-CoA. (S)-3-Hydroxybutanoyl-CoA <=> Crotonoyl-CoA + H2O (R03026, EC 4.2.1.17). Catalysed by enoyl-CoA hydratase: Echs1 (105393519); enoyl-CoA hydratase / long-chain 3-hydroxyacyl-CoA dehydrogenase: Mtpalpha (105387328).
10) (S)-3-Hydroxybutanoyl-CoA <=> Acetoacetyl-CoA. (S)-3-Hydroxybutanoyl-CoA + NAD+ <=> Acetoacetyl-CoA + NADH + H+ (R01975, EC 1.1.1.35). Catalysed by 3-hydroxyacyl-CoA dehydrogenase: 105396360, 3HCD (105384951).

Further reactions
- Acetoacetyl-CoA => Acetyl-CoA. 2 Acetyl-CoA <=> CoA + Acetoacetyl-CoA (R00238, EC 2.3.1.9). Catalysed by acetyl-CoA C-acetyltransferase: Acat1 (105383944).
- Procollagen 5-hydroxy-L-lysine => 5-(D-Galactosyloxy)-L-lysine-procollagen. UDP-alpha-D-galactose + Procollagen 5-hydroxy-L-lysine <=> UDP + 5-(D-Galactosyloxy)-L-lysine-procollagen (R03380, EC 2.4.1.50). Catalysed by collagen beta-1,O-galactosyltransferase: Cap-d3 (105382692).
- L-Hydroxylysine => 5-Phosphooxy-L-lysine. GTP + L-Hydroxylysine <=> GDP + 5-Phosphooxy-L-lysine (R03378, EC 2.7.1.81). Catalysed by hydroxylysine kinase: 105396488.
- Protein lysine => Protein N6-methyl-L-lysine. Protein lysine + S-Adenosyl-L-methionine <=> Protein N6-methyl-L-lysine + S-Adenosyl-L-homocysteine (R03875, EC 2.1.1.354, 2.1.1.357, 2.1.1.360, 2.1.1.361, 2.1.1.367). Catalysed by [histone H3]-lysine9 N-methyltransferase (ecotropic virus integration site 1 protein): 105380101; [histone H3]-lysine4 N-trimethyltransferase ASH1L: ash1 (105391614); [histone H3]-lysine4 N-trimethyltransferase MLL1: trx (105383381); [histone H3]-lysine4 N-trimethyltransferase MLL5: upSET (105392796); [histone H3]-lysine4/36 N-trimethyltransferase SMYD: Smyd3 (105380718); [histone H3]-lysine79 N-trimethyltransferase: gpp (105387142); [histone H4]-lysine20 N-methyltransferase SETD8: Set8 (105384001).
- Protein N6-methyl-L-lysine => Protein N6,N6-dimethyl-L-lysine. S-Adenosyl-L-methionine + Protein N6-methyl-L-lysine <=> S-Adenosyl-L-homocysteine + Protein N6,N6-dimethyl-L-lysine (R04866, EC 2.1.1.354, 2.1.1.357, 2.1.1.360). Catalysed by [histone H3]-lysine4 N-trimethyltransferase ASH1L: ash1; [histone H3]-lysine4 N-trimethyltransferase MLL1: trx; [histone H3]-lysine4 N-trimethyltransferase MLL5: upSET; [histone H3]-lysine4/36 N-trimethyltransferase SMYD: Smyd3; [histone H3]-lysine79 N-trimethyltransferase: gpp.
- Protein N6,N6-dimethyl-L-lysine => Protein N6,N6,N6-trimethyl-L-lysine. S-Adenosyl-L-methionine + Protein N6,N6-dimethyl-L-lysine <=> S-Adenosyl-L-homocysteine + Protein N6,N6,N6-trimethyl-L-lysine (R04867, EC 2.1.1.354, 2.1.1.360, 2.1.1.366). Catalysed by [histone H3]-lysine4 N-trimethyltransferase ASH1L: ash1; [histone H3]-lysine4 N-trimethyltransferase MLL1: trx; [histone H3]-lysine4 N-trimethyltransferase MLL5: upSET; [histone H3]-N6,N6-dimethyl-lysine9 N-methyltransferase: egg (105392435); [histone H3]-lysine4/36 N-trimethyltransferase SMYD: Smyd3; [histone H3]-lysine79 N-trimethyltransferase: gpp.
- N6,N6,N6-Trimethyl-L-lysine => (3S)-3-Hydroxy-N6,N6,N6-trimethyl-L-lysine. N6,N6,N6-Trimethyl-L-lysine + 2-Oxoglutarate + Oxygen <=> (3S)-3-Hydroxy-N6,N6,N6-trimethyl-L-lysine + Succinate + CO2 (R03451, EC 1.14.11.8). Catalysed by trimethyllysine dioxygenase: Tmlh (105382967).
- 4-Trimethylammoniobutanal => 4-Trimethylammoniobutanoate. 4-Trimethylammoniobutanal + NAD+ + H2O <=> 4-Trimethylammoniobutanoate + NADH + H+ (R03283, EC 1.2.1.3). Catalysed by aldehyde dehydrogenase (NAD+): 105382838, Aldh (105390940); aldehyde dehydrogenase family 7 member A1: Aldh7A1.
- 4-Trimethylammoniobutanoate => Carnitine. 4-Trimethylammoniobutanoate + 2-Oxoglutarate + Oxygen <=> Carnitine + Succinate + CO2 (R02397, EC 1.14.11.1). Catalysed by gamma-butyrobetaine dioxygenase: 105390519.

This pathway is Lysine degradation - Plutella xylostella (diamondback moth).
KEGG pathway pxy00310
Class: Metabolism > Amino acid metabolism

Modules complete in this genome
- Lysine degradation, lysine => saccharopine => acetoacetyl-CoA (M00032)
